A KEGG organism pathway
Organism: Methylorubrum zatmanii (Prokaryotes > Bacteria > Alphaproteobacteria > Methylorubrum)
Genes are placed on KEGG's reference pathway by orthology. The organism may not use every step.

## Reaction sequence 1
1) beta-D-Glucose 6-phosphate => D-Glucono-1,5-lactone 6-phosphate. beta-D-Glucose 6-phosphate + NADP+ <=> D-Glucono-1,5-lactone 6-phosphate + NADPH + H+ (R02736, EC 1.1.1.363, 1.1.1.49). Catalysed by glucose-6-phosphate 1-dehydrogenase: B2G69_09470, B2G69_15215, B2G69_20050. Alternatively: beta-D-Glucose 6-phosphate + NAD+ <=> D-Glucono-1,5-lactone 6-phosphate + NADH + H+ (R10907, EC 1.1.1.363). Catalysed by glucose-6-phosphate 1-dehydrogenase: B2G69_09470, B2G69_15215, B2G69_20050.
2) D-Glucono-1,5-lactone 6-phosphate => 6-Phospho-D-gluconate. D-Glucono-1,5-lactone 6-phosphate + H2O <=> 6-Phospho-D-gluconate (R02035, EC 3.1.1.31). Catalysed by 6-phosphogluconolactonase: B2G69_06120.
3) 6-Phospho-D-gluconate => D-Ribulose 5-phosphate. 6-Phospho-D-gluconate + NADP+ <=> D-Ribulose 5-phosphate + CO2 + NADPH + H+ (R01528, EC 1.1.1.44). Catalysed by 6-phosphogluconate dehydrogenase: B2G69_06115. Alternatively: 6-Phospho-D-gluconate + NAD+ <=> D-Ribulose 5-phosphate + CO2 + NADH + H+ (R10221, EC 1.1.1.343). Catalysed by 6-phosphogluconate dehydrogenase: B2G69_06115.
4) D-Ribulose 5-phosphate <=> D-Xylulose 5-phosphate (R01529, EC 5.1.3.1). Catalysed by ribulose-phosphate 3-epimerase: B2G69_11935.
5) From the product of step 3: D-Ribulose 5-phosphate <=> D-Ribose 5-phosphate. D-Ribose 5-phosphate <=> D-Ribulose 5-phosphate (R01056, EC 5.3.1.6). Catalysed by ribose 5-phosphate isomerase A: B2G69_19095.
6) D-Ribose 5-phosphate + D-Xylulose 5-phosphate <=> Sedoheptulose 7-phosphate + D-Glyceraldehyde 3-phosphate. Sedoheptulose 7-phosphate + D-Glyceraldehyde 3-phosphate <=> D-Ribose 5-phosphate + D-Xylulose 5-phosphate (R01641, EC 2.2.1.1). Catalysed by transketolase: B2G69_04485, B2G69_17910, B2G69_17915.
7) Sedoheptulose 7-phosphate + D-Glyceraldehyde 3-phosphate <=> D-Erythrose 4-phosphate + D-Fructose 6-phosphate (R08575, EC 2.2.1.2). Catalysed by transaldolase / glucose-6-phosphate isomerase: B2G69_04490.
8) D-Erythrose 4-phosphate + D-Xylulose 5-phosphate <=> D-Fructose 6-phosphate + D-Glyceraldehyde 3-phosphate. D-Fructose 6-phosphate + D-Glyceraldehyde 3-phosphate <=> D-Erythrose 4-phosphate + D-Xylulose 5-phosphate (R01067, EC 2.2.1.1). Catalysed by transketolase: B2G69_04485, B2G69_17910, B2G69_17915.
9) D-Fructose 6-phosphate <=> alpha-D-Glucose 6-phosphate. alpha-D-Glucose 6-phosphate <=> D-Fructose 6-phosphate (R13199, EC 5.3.1.9). Catalysed by transaldolase / glucose-6-phosphate isomerase: B2G69_04490.
10) alpha-D-Glucose 6-phosphate <=> beta-D-Glucose 6-phosphate (R02739, EC 5.3.1.9). Catalysed by transaldolase / glucose-6-phosphate isomerase: B2G69_04490.

## Reaction sequence 2
1) beta-D-Glucose 6-phosphate => D-Glucono-1,5-lactone 6-phosphate. Reaction R02736 (B2G69_09470, B2G69_15215, B2G69_20050), as in step 1 of reaction sequence 1.
2) D-Glucono-1,5-lactone 6-phosphate => 6-Phospho-D-gluconate. Reaction R02035 (B2G69_06120), as in step 2 of reaction sequence 1.
3) 6-Phospho-D-gluconate => 2-Dehydro-3-deoxy-6-phospho-D-gluconate. 6-Phospho-D-gluconate <=> 2-Dehydro-3-deoxy-6-phospho-D-gluconate + H2O (R02036, EC 4.2.1.12). Catalysed by phosphogluconate dehydratase: B2G69_17495.
4) 2-Dehydro-3-deoxy-6-phospho-D-gluconate <=> D-Glyceraldehyde 3-phosphate + Pyruvate (R05605, EC 4.1.2.14). Catalysed by 2-dehydro-3-deoxyphosphogluconate aldolase / (4S)-4-hydroxy-2-oxoglutarate aldolase: B2G69_17490.

## Further reactions
- D-Fructose 1,6-bisphosphate <=> D-Glyceraldehyde 3-phosphate. D-Fructose 1,6-bisphosphate <=> Glycerone phosphate + D-Glyceraldehyde 3-phosphate (R01068, EC 4.1.2.13). Catalysed by fructose-bisphosphate aldolase, class II: B2G69_19460.
- D-Ribose 5-phosphate <=> 5-Phospho-alpha-D-ribose 1-diphosphate. ATP + D-Ribose 5-phosphate <=> AMP + 5-Phospho-alpha-D-ribose 1-diphosphate (R01049, EC 2.7.6.1). Catalysed by ribose-phosphate pyrophosphokinase: B2G69_01180.
- D-Xylulose 5-phosphate => D-Glyceraldehyde 3-phosphate. D-Xylulose 5-phosphate + Orthophosphate <=> Acetyl phosphate + D-Glyceraldehyde 3-phosphate + H2O (R01621, EC 4.1.2.9). Catalysed by xylulose-5-phosphate/fructose-6-phosphate phosphoketolase: B2G69_09570, B2G69_12885.
- D-Fructose 1,6-bisphosphate => D-Fructose 6-phosphate. D-Fructose 1,6-bisphosphate + H2O <=> D-Fructose 6-phosphate + Orthophosphate (R00762, EC 3.1.3.11). Catalysed by fructose-1,6-bisphosphatase I: B2G69_11875; fructose-1,6-bisphosphatase II / sedoheptulose-1,7-bisphosphatase: B2G69_17295.
- alpha-D-Glucose 6-phosphate <=> beta-D-Fructose 6-phosphate (R02740, EC 5.3.1.9). Catalysed by transaldolase / glucose-6-phosphate isomerase: B2G69_04490.
- D-Gluconic acid => 6-Phospho-D-gluconate. ATP + D-Gluconic acid <=> ADP + 6-Phospho-D-gluconate (R01737, EC 2.7.1.12). Catalysed by gluconokinase: B2G69_24870.
- D-Glycerate => 2-Phospho-D-glycerate. D-Glycerate + ATP <=> 2-Phospho-D-glycerate + ADP (R08572, EC 2.7.1.165). Catalysed by glycerate 2-kinase: B2G69_21275.
- D-Glucono-1,5-lactone => D-Gluconic acid. D-Glucono-1,5-lactone + H2O <=> D-Gluconic acid (R01519, EC 3.1.1.17). Catalysed by gluconolactonase: B2G69_09825.
- alpha-D-Ribose 1-phosphate <=> D-Ribose 5-phosphate (R01057, EC 5.4.2.2, 5.4.2.7). Catalysed by phosphopentomutase: B2G69_17130; phosphomannomutase / phosphoglucomutase: B2G69_02535.
- 2-Deoxy-D-ribose 1-phosphate <=> 2-Deoxy-D-ribose 5-phosphate (R02749, EC 5.4.2.7). Catalysed by phosphopentomutase: B2G69_17130.
- 2-Deoxy-D-ribose 5-phosphate <=> D-Glyceraldehyde 3-phosphate. 2-Deoxy-D-ribose 5-phosphate <=> D-Glyceraldehyde 3-phosphate + Acetaldehyde (R01066, EC 4.1.2.4). Catalysed by deoxyribose-phosphate aldolase: B2G69_22390.

This pathway is Pentose phosphate pathway - Methylorubrum zatmanii.
KEGG pathway mza00030
Class: Metabolism > Carbohydrate metabolism

The pentose phosphate pathway is a process of glucose turnover that produces NADPH as reducing equivalents and pentoses as essential parts of nucleotides. There are two different phases in the pathway. One is irreversible oxidative phase in which glucose-6P is converted to ribulose-5P by oxidative decarboxylation, and NADPH is generated. The other is reversible non-oxidative phase in which phosphorylated sugars are interconverted to generate xylulose-5P, ribulose-5P, and ribose-5P. Phosphoribosyl pyrophosphate (PRPP) formed from ribose-5P is an activated compound used in the biosynthesis of histidine and purine/pyrimidine nucleotides. This pathway map also shows the Entner-Doudoroff pathway where 6-P-gluconate is dehydrated and then cleaved into pyruvate and glyceraldehyde-3P.

## Modules complete in this genome
- Pentose phosphate pathway (Pentose phosphate cycle) (M00004)
- PRPP biosynthesis, ribose-5P => PRPP (M00005)
- Pentose phosphate pathway, oxidative phase, glucose-6P => ribulose-5P (M00006)
- Pentose phosphate pathway, non-oxidative phase, fructose-6P => ribose-5P (M00007)
- Entner-Doudoroff pathway, glucose-6P => glyceraldehyde-3P + pyruvate (M00008)
